Organism: Kockovaella imperatae. Proteins placed by automatic annotation (unreviewed entries).

Sub-pathway: (S)-dihydroorotate from bicarbonate
Step 2 of 3: aspartate carbamoyltransferase (EC 2.1.3.2); carbamoyl-phosphate synthase (glutamine-hydrolyzing) (EC 6.3.5.5); carbamoyl-phosphate synthase (ammonia) (EC 6.3.4.16); glutaminase (EC 3.5.1.2). Genes: BD324DRAFT_621781 (A0A1Y1UM96)
  carbamoyl phosphate + L-aspartate = N-carbamoyl-L-aspartate + phosphate + H(+) [RHEA:20013]
  hydrogencarbonate + L-glutamine + 2 ATP + H2O = carbamoyl phosphate + L-glutamate + 2 ADP + phosphate + 2 H(+) [RHEA:18633]
  hydrogencarbonate + NH4(+) + 2 ATP = carbamoyl phosphate + 2 ADP + phosphate + 2 H(+) [RHEA:18029]
  L-glutamine + H2O = L-glutamate + NH4(+) [RHEA:15889]

Sub-pathway: orotate from (S)-dihydroorotate (quinone route)
Step 1 of 1: dihydroorotate dehydrogenase (quinone) (EC 1.3.5.2). Genes: BD324DRAFT_588950 (A0A1Y1UM09)
  (S)-dihydroorotate + a quinone = orotate + a quinol [RHEA:30187]

Sub-pathway: UMP from orotate
Step 2 of 2: orotidine-5'-phosphate decarboxylase (EC 4.1.1.23). Genes: BD324DRAFT_650109 (A0A1Y1UHK0)
  orotidine 5'-phosphate + H(+) = UMP + CO2 [RHEA:11596]

Not placed at a step:
Other members. Genes: BD324DRAFT_619732 (A0A1Y1UN59), BD324DRAFT_640765 (A0A1Y1UU41)

Pathway: UMP biosynthesis via de novo pathway (pyrimidine metabolism) in Kockovaella imperatae.
